Complex: Predicted complex CHORDC1-WARS1
Organism: Homo sapiens
Complex Portal accession: CPX-21248

Components:
WARS1 (Tryptophan--tRNA ligase, cytoplasmic, UniProt P23381)
CHORDC1 (Cysteine and histidine-rich domain-containing protein 1, UniProt Q9UHD1)

hu.MAP: huMAP3_14211.1
Evidence: machine learning method evidence used in automatic assertion (ECO:0008004)